# Protein modification > phosphorylation > protein serine/threonine phosphatase superfamily > PPM/PP2C Mn/Mg-dependent phosphatase families > clade A phosphatase

Organism: Musa acuminata
Source: MapMan bin assignment (PLAZA 5.0)

Genes assigned to this bin (15):
Ma02_g11220, Ma02_g21860, Ma03_g18730, Ma03_g27460, Ma03_g33240, Ma05_g31380, Ma06_g16710, Ma07_g25420, Ma08_g04170, Ma08_g05560, Ma08_g12880, Ma10_g14560, Ma11_g02070, Ma11_g20360, Ma11_g22370

Identifier: 18.4.25.2.1
Parent bin: Protein modification > phosphorylation > protein serine/threonine phosphatase superfamily > PPM/PP2C Mn/Mg-dependent phosphatase families
